# O-Antigen nucleotide sugar biosynthesis - Fannyhessea vaginae
KEGG pathway fvg00541
Organism: Fannyhessea vaginae (Prokaryotes > Bacteria > Actinomycetota > Fannyhessea)
Projected from a reference pathway through KEGG orthologs, so not all of it need apply to this organism.
Class: Metabolism > Glycan biosynthesis and metabolism

## dTDP-L-Rha biosynthesis, Glc-1P => dTDP-L-Rha (module M00793, complete in this genome)
1) D-Glucose 1-phosphate => dTDP-glucose. dTTP + D-Glucose 1-phosphate <=> Diphosphate + dTDP-glucose (R02328, EC 2.7.7.24). Catalysed by glucose-1-phosphate thymidylyltransferase: rfbA (I6G91_02275).
2) dTDP-glucose => dTDP-4-oxo-6-deoxy-D-glucose. dTDP-glucose <=> dTDP-4-oxo-6-deoxy-D-glucose + H2O (R06513, EC 4.2.1.46). Catalysed by dTDP-glucose 4,6-dehydratase: rfbB (I6G91_02265).
3) dTDP-4-oxo-6-deoxy-D-glucose <=> dTDP-4-dehydro-beta-L-rhamnose (R06514, EC 5.1.3.13). Catalysed by dTDP-4-dehydrorhamnose 3,5-epimerase: rfbC (I6G91_02245).
4) dTDP-4-dehydro-beta-L-rhamnose => dTDP-L-rhamnose. dTDP-L-rhamnose + NADP+ <=> dTDP-4-dehydro-beta-L-rhamnose + NADPH + H+ (R02777, EC 1.1.1.133). Catalysed by dTDP-4-dehydrorhamnose reductase: rfbD (I6G91_02270).

## Further reactions
* D-Glucose 1-phosphate <=> UDP-glucose. UTP + D-Glucose 1-phosphate <=> Diphosphate + UDP-glucose (R00289, EC 2.7.7.9). Catalysed by UTP--glucose-1-phosphate uridylyltransferase: I6G91_03905.
* N-Acetyl-alpha-D-glucosamine 1-phosphate => UDP-N-acetyl-alpha-D-glucosamine. UTP + N-Acetyl-alpha-D-glucosamine 1-phosphate <=> Diphosphate + UDP-N-acetyl-alpha-D-glucosamine (R00416, EC 2.7.7.23). Catalysed by bifunctional UDP-N-acetylglucosamine pyrophosphorylase / glucosamine-1-phosphate N-acetyltransferase: glmU (I6G91_05655).

## Other genes on the map
* galE (I6G91_05675): UDP-glucose 4-epimerase GalE [K01784; EC 5.1.3.2]
* glf (I6G91_01340): UDP-galactopyranose mutase [K01854; EC 5.4.99.9]
* I6G91_00450: class I mannose-6-phosphate isomerase [K01809; EC 5.3.1.8]

## Modules complete in this genome
* dTDP-L-Rha biosynthesis, Glc-1P => dTDP-L-Rha (M00793)
